Organism: Planktotalea frisia. Proteins placed by automatic annotation (unreviewed entries).

Member: anhydro-N-acetylmuramic acid kinase (EC 2.7.1.170). Genes: anmK (PFRI_39710, A0A1L9NRD1)
  1,6-anhydro-N-acetyl-beta-muramate + ATP + H2O = N-acetyl-D-muramate 6-phosphate + ADP + H(+) [RHEA:24952]

Pathway: 1,6-anhydro-N-acetylmuramate degradation (amino-sugar metabolism) in Planktotalea frisia.
